MapMan bin: Secondary metabolism > phenolics > flavonoid biosynthesis > dihydroflavonols > flavonoid 3'-hydroxylase
Species: Sorghum bicolor
Database: MapMan bin assignment (PLAZA 5.0)
Identifier: 9.2.2.5.1
Parent bin: Secondary metabolism > phenolics > flavonoid biosynthesis > dihydroflavonols

Genes assigned to this bin (5):
- LOC8070594 (flavonoid 3'-monooxygenase)
- Sobic.004G200833
- LOC8072541 (flavonoid 3'-monooxygenase)
- LOC8070599 (flavonoid 3'-monooxygenase)
- LOC8056468 (flavonoid 3'-monooxygenase)
